One subsystem of EMBL GEMs Rhodoferax fermentans JCM 7819, a genome-scale metabolic model of Rhodoferax fermentans JCM 7819: 117 reactions and 45 genes.
The model file names no subsystems; reactions are grouped by the subsystem or pathway that their identifiers have in BiGG, VMH, KEGG or MetaCyc, so a group may be only a fragment of its pathway.

1. 3-oxoacyl-[acyl-carrier-protein] reductase (n-C4:0), EC 1.1.1.100
   Acetoacetyl-ACP + H+ + NADPH ⇌ (3R)-3-Hydroxyacyl-[acyl-carrier protein] + NADP+  (cytosol)
   Genes: WP_078364074.1 or WP_078364094.1 or WP_078365059.1 or WP_078366730.1

2. 3-hydroxyacyl-[acyl-carrier-protein] dehydratase (n-C4:0), EC 4.2.1.58
   (3R)-3-Hydroxyacyl-[acyl-carrier protein] → But-2-enoyl-[acyl-carrier protein] + H2O  (cytosol)
   Genes: WP_078363247.1

3. Enoyl-[acyl-carrier-protein] reductase (NADH) (n-C4:0), EC 2.3.1.-
   But-2-enoyl-[acyl-carrier protein] + H+ + NADH → Butyryl-ACP (n-C4:0ACP) + NAD+  (cytosol)
   Genes: WP_078365611.1

4. 3-oxoacyl-[acyl-carrier-protein] synthase (n-C6:0), EC 2.3.1.86
   Butyryl-ACP (n-C4:0ACP) + H+ + Malonyl-[acyl-carrier protein] → 3-Oxohexanoyl-[acyl-carrier protein] + Acyl carrier protein + CO2  (cytosol)
   Genes: WP_078364072.1 or WP_078364076.1

5. 3-oxoacyl-[acyl-carrier-protein] reductase (n-C6:0), EC 2.3.1.86
   3-Oxohexanoyl-[acyl-carrier protein] + H+ + NADPH ⇌ (R)-3-Hydroxyhexanoyl-[acyl-carrier protein] + NADP+  (cytosol)
   Genes: WP_078364074.1 or WP_078364094.1 or WP_078365059.1 or WP_078366730.1

6. 3-hydroxyacyl-[acyl-carrier-protein] dehydratase (n-C6:0), EC 4.2.1.59
   (R)-3-Hydroxyhexanoyl-[acyl-carrier protein] → H2O + Trans-Hex-2-enoyl-[acyl-carrier protein]  (cytosol)
   Genes: WP_078363247.1

7. Enoyl-[acyl-carrier-protein] reductase (NADH) (n-C6:0), EC 2.3.1.-
   H+ + NADH + Trans-Hex-2-enoyl-[acyl-carrier protein] → Hexanoyl-ACP (n-C6:0ACP) + NAD+  (cytosol)
   Genes: WP_078365611.1

8. 3-oxoacyl-[acyl-carrier-protein] synthase (n-C8:0), EC 2.3.1.86
   H+ + Hexanoyl-ACP (n-C6:0ACP) + Malonyl-[acyl-carrier protein] → 3-Oxooctanoyl-[acyl-carrier protein] + Acyl carrier protein + CO2  (cytosol)
   Genes: WP_078364072.1 or WP_078364076.1

9. 3-oxoacyl-[acyl-carrier-protein] reductase (n-C8:0), EC 2.3.1.86
   3-Oxooctanoyl-[acyl-carrier protein] + H+ + NADPH ⇌ (R)-3-Hydroxyoctanoyl-[acyl-carrier protein] + NADP+  (cytosol)
   Genes: WP_078364074.1 or WP_078364094.1 or WP_078365059.1 or WP_078366730.1

10. 3-hydroxyacyl-[acyl-carrier-protein] dehydratase (n-C8:0), EC 4.2.1.59
   (R)-3-Hydroxyoctanoyl-[acyl-carrier protein] → H2O + Trans-Oct-2-enoyl-[acyl-carrier protein]  (cytosol)
   Genes: WP_078363247.1

11. Enoyl-[acyl-carrier-protein] reductase (NADH) (n-C8:0), EC 2.3.1.-
   H+ + NADH + Trans-Oct-2-enoyl-[acyl-carrier protein] → NAD+ + Octanoyl-ACP (n-C8:0ACP)  (cytosol)
   Genes: WP_078365611.1

12. 3-oxoacyl-[acyl-carrier-protein] synthase (n-C10:0), EC 2.3.1.86
   H+ + Malonyl-[acyl-carrier protein] + Octanoyl-ACP (n-C8:0ACP) → 3-Oxodecanoyl-[acyl-carrier protein] + Acyl carrier protein + CO2  (cytosol)
   Genes: WP_078364072.1 or WP_078364076.1

13. 3-oxoacyl-[acyl-carrier-protein] reductase (n-C10:0), EC 2.3.1.86
   3-Oxodecanoyl-[acyl-carrier protein] + H+ + NADPH ⇌ (R)-3-Hydroxydecanoyl-[acyl-carrier protein] + NADP+  (cytosol)
   Genes: WP_078364074.1 or WP_078364094.1 or WP_078365059.1 or WP_078366730.1

14. 3-hydroxyacyl-[acyl-carrier-protein] dehydratase (n-C10:0), EC 4.2.1.59
   (R)-3-Hydroxydecanoyl-[acyl-carrier protein] → H2O + Trans-Dec-2-enoyl-[acyl-carrier protein]  (cytosol)
   Genes: WP_078363247.1

15. Enoyl-[acyl-carrier-protein] reductase (NADH) (n-C10:0), EC 2.3.1.-
   H+ + NADH + Trans-Dec-2-enoyl-[acyl-carrier protein] → Decanoyl-ACP (n-C10:0ACP) + NAD+  (cytosol)
   Genes: WP_078365611.1

16. 3-oxoacyl-[acyl-carrier-protein] synthase (n-C12:0), EC 2.3.1.86
   Decanoyl-ACP (n-C10:0ACP) + H+ + Malonyl-[acyl-carrier protein] → 3-Oxododecanoyl-[acyl-carrier protein] + Acyl carrier protein + CO2  (cytosol)
   Genes: WP_078364072.1 or WP_078364076.1

17. 3-oxoacyl-[acyl-carrier-protein] reductase (n-C12:0), EC 2.3.1.86
   3-Oxododecanoyl-[acyl-carrier protein] + H+ + NADPH ⇌ (R)-3-Hydroxydodecanoyl-[acyl-carrier protein] + NADP+  (cytosol)
   Genes: WP_078364074.1 or WP_078364094.1 or WP_078365059.1 or WP_078366730.1

18. 3-hydroxyacyl-[acyl-carrier-protein] dehydratase (n-C12:0), EC 4.2.1.59
   (R)-3-Hydroxydodecanoyl-[acyl-carrier protein] → H2O + Trans-Dodec-2-enoyl-[acyl-carrier protein]  (cytosol)
   Genes: WP_078363247.1

19. Enoyl-[acyl-carrier-protein] reductase (NADH) (n-C12:0), EC 2.3.1.-
   H+ + NADH + Trans-Dodec-2-enoyl-[acyl-carrier protein] → Dodecanoyl-ACP (n-C12:0ACP) + NAD+  (cytosol)
   Genes: WP_078365611.1

20. 3-oxoacyl-[acyl-carrier-protein] synthase (n-C14:0), EC 2.3.1.86
   Dodecanoyl-ACP (n-C12:0ACP) + H+ + Malonyl-[acyl-carrier protein] → 3-Oxotetradecanoyl-[acyl-carrier protein] + Acyl carrier protein + CO2  (cytosol)
   Genes: WP_078364072.1 or WP_078364076.1

21. 3-oxoacyl-[acyl-carrier-protein] reductase (n-C14:0), EC 2.3.1.86
   3-Oxotetradecanoyl-[acyl-carrier protein] + H+ + NADPH ⇌ (R)-3-Hydroxytetradecanoyl-[acyl-carrier protein] + NADP+  (cytosol)
   Genes: WP_078364074.1 or WP_078364094.1 or WP_078365059.1 or WP_078366730.1

22. 3-hydroxyacyl-[acyl-carrier-protein] dehydratase (n-C14:0), EC 4.2.1.59
   (R)-3-Hydroxytetradecanoyl-[acyl-carrier protein] → H2O + Trans-Tetradec-2-enoyl-[acyl-carrier protein]  (cytosol)
   Genes: WP_078363247.1

23. Enoyl-[acyl-carrier-protein] reductase (NADH) (n-C14:0), EC 2.3.1.-
   H+ + NADH + Trans-Tetradec-2-enoyl-[acyl-carrier protein] → Myristoyl-ACP (n-C14:0ACP) + NAD+  (cytosol)
   Genes: WP_078365611.1

24. 3-oxoacyl-[acyl-carrier-protein] synthase (n-C16:0), EC 2.3.1.86
   H+ + Malonyl-[acyl-carrier protein] + Myristoyl-ACP (n-C14:0ACP) → 3-Oxohexadecanoyl-[acyl-carrier protein] + Acyl carrier protein + CO2  (cytosol)
   Genes: WP_078364072.1 or WP_078364076.1

25. 3-oxoacyl-[acyl-carrier-protein] reductase (n-C16:0), EC 2.3.1.86
   3-Oxohexadecanoyl-[acyl-carrier protein] + H+ + NADPH ⇌ R-3-hydroxypalmitoyl-[acyl-carrier protein] + NADP+  (cytosol)
   Genes: WP_078364074.1 or WP_078364094.1 or WP_078365059.1 or WP_078366730.1

26. 3-hydroxyacyl-[acyl-carrier-protein] dehydratase (n-C16:0), EC 4.2.1.59
   R-3-hydroxypalmitoyl-[acyl-carrier protein] → H2O + Trans-Hexadec-2-enoyl-[acyl-carrier protein]  (cytosol)
   Genes: WP_078363247.1

27. Enoyl-[acyl-carrier-protein] reductase (NADH) (n-C16:0), EC 1.3.1.9
   H+ + NADH + Trans-Hexadec-2-enoyl-[acyl-carrier protein] → NAD+ + Palmitoyl-ACP (n-C16:0ACP)  (cytosol)
   Genes: WP_078365611.1

28. 3-oxoacyl-[acyl-carrier-protein] synthase (n-C18:0), EC 2.3.1.41
   H+ + Malonyl-[acyl-carrier protein] + Palmitoyl-ACP (n-C16:0ACP) → 3-Oxooctadecanoyl-[acyl-carrier protein] + Acyl carrier protein + CO2  (cytosol)
   Genes: WP_078364072.1 or WP_078364076.1

29. 3-oxoacyl-[acyl-carrier-protein] reductase (n-C18:0), EC 1.1.1.100
   3-Oxooctadecanoyl-[acyl-carrier protein] + H+ + NADPH ⇌ (R)-3-Hydroxyoctadecanoyl-[acyl-carrier protein] + NADP+  (cytosol)
   Genes: WP_078364074.1 or WP_078364094.1 or WP_078365059.1 or WP_078366730.1

30. 3-hydroxyacyl-[acyl-carrier-protein] dehydratase (n-C18:0), EC 4.2.1.61
   (R)-3-Hydroxyoctadecanoyl-[acyl-carrier protein] → H2O + Trans-octadec-2-enoyl-[acyl-carrier protein]  (cytosol)
   Genes: WP_078363247.1

31. Enoyl-[acyl-carrier-protein] reductase (NADH) (n-C18:0), EC 1.3.1.9
   H+ + NADH + Trans-octadec-2-enoyl-[acyl-carrier protein] → NAD+ + Octadecanoyl-ACP (n-C18:0ACP)  (cytosol)
   Genes: WP_078365611.1

32. Enoyl-[acyl-carrier-protein] reductase (NADPH) (n-C18:0), EC 1.3.1.10
   H+ + NADPH + Trans-octadec-2-enoyl-[acyl-carrier protein] → NADP+ + Octadecanoyl-ACP (n-C18:0ACP)  (cytosol)
   Genes: WP_078365611.1

33. Acyl-[acyl-carrier-protein] synthetase (n-C14:0), EC 6.2.1.20
   Acyl carrier protein + ATP + Tetradecanoate (n-C14:0) → AMP + Myristoyl-ACP (n-C14:0ACP) + Diphosphate  (cytosol)
   Genes: WP_078363777.1

34. Acyl-[acyl-carrier-protein] synthetase  (n-C14:1), EC 6.2.1.20
   Acyl carrier protein + ATP + Tetradecenoate (n-C14:1) → AMP + Diphosphate + Cis-tetradec-7-enoyl-[acyl-carrier protein] (n-C14:1)  (cytosol)
   Genes: WP_078363777.1

35. 3-oxoacyl-[acyl-carrier-protein] synthase (n-C16:1), EC 2.3.1.41
   H+ + Malonyl-[acyl-carrier protein] + Cis-tetradec-7-enoyl-[acyl-carrier protein] (n-C14:1) → 3-oxo-cis-palm-9-eoyl-[acyl-carrier protein] + Acyl carrier protein + CO2  (cytosol)
   Genes: WP_078364072.1 or WP_078364076.1

36. 3-oxoacyl-[acyl-carrier-protein] reductase (n-C16:1), EC 1.1.1.100
   3-oxo-cis-palm-9-eoyl-[acyl-carrier protein] + H+ + NADPH → (R)-3-hydroxy-cis-palm-9-eoyl-[acyl-carrier protein] + NADP+  (cytosol)
   Genes: WP_078364074.1 or WP_078364094.1 or WP_078365059.1 or WP_078366730.1

37. 3-hydroxyacyl-[acyl-carrier-protein] dehydratase (n-C16:1), EC 4.2.1.61
   (R)-3-hydroxy-cis-palm-9-eoyl-[acyl-carrier protein] → H2O + Trans-3-cis-9-palmitoleoyl-[acyl-carrier protein]  (cytosol)
   Genes: WP_078363247.1

38. Enoyl-[acyl-carrier-protein] reductase (NADH) (n-C16:1), EC 1.3.1.9
   H+ + NADH + Trans-3-cis-9-palmitoleoyl-[acyl-carrier protein] → Cis-hexadec-9-enoyl-[acyl-carrier protein] (n-C16:1) + NAD+  (cytosol)
   Genes: WP_078365611.1

39. 3-oxoacyl-[acyl-carrier-protein] synthase (n-C18:1), EC 2.3.1.179
   H+ + Cis-hexadec-9-enoyl-[acyl-carrier protein] (n-C16:1) + Malonyl-[acyl-carrier protein] → 3-oxo-cis-vacc-11-enoyl-[acyl-carrier protein] + Acyl carrier protein + CO2  (cytosol)
   Genes: WP_078364072.1 or WP_078364076.1

40. 3-oxoacyl-[acyl-carrier-protein] reductase (n-C18:1), EC 1.1.1.100
   3-oxo-cis-vacc-11-enoyl-[acyl-carrier protein] + H+ + NADPH → (R)-3-hydroxy-cis-vacc-11-enoyl-[acyl-carrier protein] + NADP+  (cytosol)
   Genes: WP_078364074.1 or WP_078364094.1 or WP_078365059.1 or WP_078366730.1

41. 3-hydroxyacyl-[acyl-carrier-protein] dehydratase (n-C18:1), EC 4.2.1.61
   (R)-3-hydroxy-cis-vacc-11-enoyl-[acyl-carrier protein] → H2O + Trans-3-cis-11-vacceoyl-[acyl-carrier protein]  (cytosol)
   Genes: WP_078363247.1

42. Enoyl-[acyl-carrier-protein] reductase (NADH) (n-C18:1), EC 1.3.1.9
   H+ + NADH + Trans-3-cis-11-vacceoyl-[acyl-carrier protein] → NAD+ + Cis-octadec-11-enoyl-[acyl-carrier protein] (n-C18:1)  (cytosol)
   Genes: WP_078365611.1

43. Enoyl-[acyl-carrier-protein] reductase (NADPH) (n-C18:1), EC 1.3.1.10
   H+ + NADPH + Trans-3-cis-11-vacceoyl-[acyl-carrier protein] → NADP+ + Cis-octadec-11-enoyl-[acyl-carrier protein] (n-C18:1)  (cytosol)
   Genes: WP_078365611.1

44. Acyl-[acyl-carrier-protein] synthetase  (n-C16:0), EC 6.2.1.20
   Acyl carrier protein + ATP + Hexadecanoate (n-C16:0) → AMP + Palmitoyl-ACP (n-C16:0ACP) + Diphosphate  (cytosol)
   Genes: WP_078363777.1

45. Acyl-[acyl-carrier-protein] synthetase  (n-C16:1)
   Acyl carrier protein + ATP + Hexadecenoate (n-C16:1) → AMP + Cis-hexadec-9-enoyl-[acyl-carrier protein] (n-C16:1) + Diphosphate  (cytosol)
   Genes: WP_078363777.1

46. Acyl-[acyl-carrier-protein] synthetase  (n-C18:1)
   Acyl carrier protein + ATP + Octadecenoate (n-C18:1) → AMP + Cis-octadec-11-enoyl-[acyl-carrier protein] (n-C18:1) + Diphosphate  (cytosol)
   Genes: WP_078363777.1

47. Acyl-[acyl-carrier-protein] synthetase  (n-C18:0), EC 6.2.1.20
   Acyl carrier protein + ATP + Octadecanoate (n-C18:0) → AMP + Octadecanoyl-ACP (n-C18:0ACP) + Diphosphate  (cytosol)
   Genes: WP_078363777.1

48. Acyl-[acyl-carrier-protein] synthetase  (n-C12:0), EC 6.2.1.
   Acyl carrier protein + ATP + Dodecanoate (n-C12:0) → AMP + Dodecanoyl-ACP (n-C12:0ACP) + Diphosphate  (cytosol)
   Genes: WP_078363777.1

49. Acyl-[acyl-carrier-protein] synthetase  (n-C8:0), EC 6.2.1.
   Acyl carrier protein + ATP + Octanoate (n-C8:0) → AMP + Octanoyl-ACP (n-C8:0ACP) + Diphosphate  (cytosol)
   Genes: WP_078363777.1

50. Fatty-acyl-ACP hydrolase, EC 3.1.2.21
   H2O + Octanoyl-ACP (n-C8:0ACP) → Acyl carrier protein + H+ + Octanoate (n-C8:0)  (cytosol)

51. Enoyl-[acyl-carrier-protein] reductase (NADPH) (n-C16:1), EC 1.3.1.10
   H+ + NADPH + Trans-3-cis-9-palmitoleoyl-[acyl-carrier protein] → Cis-hexadec-9-enoyl-[acyl-carrier protein] (n-C16:1) + NADP+  (cytosol)
   Genes: WP_078365611.1

52. Enoyl-[acyl-carrier-protein] reductase (NADPH) (n-C16:0), EC 1.3.1.10
   H+ + NADPH + Trans-Hexadec-2-enoyl-[acyl-carrier protein] → NADP+ + Palmitoyl-ACP (n-C16:0ACP)  (cytosol)
   Genes: WP_078365611.1

53. Enoyl-[acyl-carrier-protein] reductase (NADPH) (n-C14:0), EC 2.3.1.86
   H+ + NADPH + Trans-Tetradec-2-enoyl-[acyl-carrier protein] → Myristoyl-ACP (n-C14:0ACP) + NADP+  (cytosol)
   Genes: WP_078365611.1

54. Enoyl-[acyl-carrier-protein] reductase (NADPH) (n-C12:0), EC 2.3.1.86
   H+ + NADPH + Trans-Dodec-2-enoyl-[acyl-carrier protein] → Dodecanoyl-ACP (n-C12:0ACP) + NADP+  (cytosol)
   Genes: WP_078365611.1

55. Enoyl-[acyl-carrier-protein] reductase (NADPH) (n-C10:0), EC 2.3.1.86
   H+ + NADPH + Trans-Dec-2-enoyl-[acyl-carrier protein] → Decanoyl-ACP (n-C10:0ACP) + NADP+  (cytosol)
   Genes: WP_078365611.1

56. Trans-2-decenoyl-ACP isomerase
   Trans-Dec-2-enoyl-[acyl-carrier protein] ⇌ Cis-dec-3-enoyl-[acyl-carrier protein] (n-C10:1)  (cytosol)

57. 3-oxoacyl-[acyl-carrier-protein] synthase (n-C12:1), EC 2.3.1.41
   Cis-dec-3-enoyl-[acyl-carrier protein] (n-C10:1) + H+ + Malonyl-[acyl-carrier protein] → 3-oxo-cis-dodec-5-enoyl-[acyl-carrier protein] + Acyl carrier protein + CO2  (cytosol)
   Genes: WP_078364072.1 or WP_078364076.1

58. 3-oxoacyl-[acyl-carrier-protein] reductase (n-C12:1), EC 1.1.1.100
   3-oxo-cis-dodec-5-enoyl-[acyl-carrier protein] + H+ + NADPH → (R)-3-hydroxy-cis-dodec-5-enoyl-[acyl-carrier protein] + NADP+  (cytosol)
   Genes: WP_078364074.1 or WP_078364094.1 or WP_078365059.1 or WP_078366730.1

59. 3-hydroxyacyl-[acyl-carrier-protein] dehydratase (n-C12:1), EC 4.2.1.61
   (R)-3-hydroxy-cis-dodec-5-enoyl-[acyl-carrier protein] → H2O + Trans-3-cis-5-dodecenoyl-[acyl-carrier protein]  (cytosol)
   Genes: WP_078363247.1

60. Enoyl-[acyl-carrier-protein] reductase (NADH) (n-C12:1), EC 1.3.1.9
   H+ + NADH + Trans-3-cis-5-dodecenoyl-[acyl-carrier protein] → Cis-dodec-5-enoyl-[acyl-carrier protein] (n-C12:1) + NAD+  (cytosol)
   Genes: WP_078365611.1

61. 3-oxoacyl-[acyl-carrier-protein] synthase (n-C14:1), EC 2.3.1.41
   Cis-dodec-5-enoyl-[acyl-carrier protein] (n-C12:1) + H+ + Malonyl-[acyl-carrier protein] → 3-oxo-cis-myristol-7-eoyl-[acyl-carrier protein] + Acyl carrier protein + CO2  (cytosol)
   Genes: WP_078364072.1 or WP_078364076.1

62. 3-oxoacyl-[acyl-carrier-protein] reductase (n-C14:1), EC 1.1.1.100
   3-oxo-cis-myristol-7-eoyl-[acyl-carrier protein] + H+ + NADPH → (R)-3-hydroxy-cis-myristol-7-eoyl-[acyl-carrier protein] + NADP+  (cytosol)
   Genes: WP_078364074.1 or WP_078364094.1 or WP_078365059.1 or WP_078366730.1

63. 3-hydroxyacyl-[acyl-carrier-protein] dehydratase (n-C14:1), EC 4.2.1.61
   (R)-3-hydroxy-cis-myristol-7-eoyl-[acyl-carrier protein] → H2O + Trans-3-cis-7-myristoleoyl-[acyl-carrier protein]  (cytosol)
   Genes: WP_078363247.1

64. Enoyl-[acyl-carrier-protein] reductase (NADH) (n-C14:1), EC 1.3.1.9
   H+ + NADH + Trans-3-cis-7-myristoleoyl-[acyl-carrier protein] → NAD+ + Cis-tetradec-7-enoyl-[acyl-carrier protein] (n-C14:1)  (cytosol)
   Genes: WP_078365611.1

65. Enoyl-[acyl-carrier-protein] reductase (NADPH) (n-C14:1), EC 1.3.1.10
   H+ + NADPH + Trans-3-cis-7-myristoleoyl-[acyl-carrier protein] → NADP+ + Cis-tetradec-7-enoyl-[acyl-carrier protein] (n-C14:1)  (cytosol)
   Genes: WP_078365611.1

66. Enoyl-[acyl-carrier-protein] reductase (NADPH) (n-C12:1), EC 1.3.1.10
   H+ + NADPH + Trans-3-cis-5-dodecenoyl-[acyl-carrier protein] → Cis-dodec-5-enoyl-[acyl-carrier protein] (n-C12:1) + NADP+  (cytosol)
   Genes: WP_078365611.1

67. Enoyl-[acyl-carrier-protein] reductase (NADPH) (n-C8:0), EC 2.3.1.86
   H+ + NADPH + Trans-Oct-2-enoyl-[acyl-carrier protein] → NADP+ + Octanoyl-ACP (n-C8:0ACP)  (cytosol)
   Genes: WP_078365611.1

68. Enoyl-[acyl-carrier-protein] reductase (NADPH) (n-C6:0), EC 2.3.1.86
   H+ + NADPH + Trans-Hex-2-enoyl-[acyl-carrier protein] → Hexanoyl-ACP (n-C6:0ACP) + NADP+  (cytosol)
   Genes: WP_078365611.1

69. Enoyl-[acyl-carrier-protein] reductase (NADPH) (n-C4:0), EC 2.3.1.86
   But-2-enoyl-[acyl-carrier protein] + H+ + NADPH → Butyryl-ACP (n-C4:0ACP) + NADP+  (cytosol)
   Genes: WP_078365611.1

70. D-alanine-D-alanine ligase (reversible), EC 6.3.2.4
   2 D-Alanine + ATP ⇌ ADP + D-Alanyl-D-alanine + H+ + Phosphate  (cytosol)
   Genes: WP_078364374.1

71. UDP-N-acetylmuramoyl-L-alanyl-D-glutamyl-meso-2,6-diaminopimeloyl-D-alanyl-D-alanine synthetase, EC 6.3.2.10
   D-Alanyl-D-alanine + ATP + UDP-N-acetylmuramoyl-L-alanyl-D-gamma-glutamyl-meso-2,6-diaminopimelate → ADP + H+ + Phosphate + UDP-N-acetylmuramoyl-L-alanyl-D-glutamyl-meso-2,6-diaminopimeloyl-D-alanyl-D-alanine  (cytosol)
   Genes: WP_078364383.1

72. Phospho-N-acetylmuramoyl-pentapeptide-transferase (meso-2,6-diaminopimelate), EC 2.7.8.13
   Undecaprenyl phosphate + UDP-N-acetylmuramoyl-L-alanyl-D-glutamyl-meso-2,6-diaminopimeloyl-D-alanyl-D-alanine → Undecaprenyl-diphospho-N-acetylmuramoyl-L-alanyl-D-glutamyl-meso-2,6-diaminopimeloyl-D-alanyl-D-alanine + UMP  (cytosol)
   Genes: WP_078364382.1

73. UDP-N-acetylglucosamine-N-acetylmuramyl-(pentapeptide)pyrophosphoryl-undecaprenol N-acetylglucosamine transferase, EC 2.4.1.227
   UDP-N-acetyl-D-glucosamine + Undecaprenyl-diphospho-N-acetylmuramoyl-L-alanyl-D-glutamyl-meso-2,6-diaminopimeloyl-D-alanyl-D-alanine → H+ + Undecaprenyl-diphospho-N-acetylmuramoyl-(N-acetylglucosamine)-L-ala-D-glu-meso-2,6-diaminopimeloyl-D-ala-D-ala + UDP  (cytosol)
   Genes: WP_078364378.1

74. Ethanolamine ammonia-lyase, EC 4.3.1.7
   Ethanolamine → Acetaldehyde + Ammonium  (cytosol)
   Genes: WP_078365494.1 and WP_078365495.1

75. Fatty-acid-CoA ligase (decanoate transport via vectoral Co-A coupling)
   ATP [cytosol] + CoA [cytosol] + Decanoate (n-C10:0) [periplasm] + H+ [periplasm] → AMP [cytosol] + Decanoyl-CoA (n-C10:0CoA) [cytosol] + H+ [cytosol] + Diphosphate [cytosol]
   Genes: WP_078363777.1 or WP_078364649.1 or WP_078367018.1

76. Fatty-acid-CoA ligase (dodecanoate transport via vectoral Co-A coupling)
   ATP [cytosol] + CoA [cytosol] + Dodecanoate (n-C12:0) [periplasm] + H+ [periplasm] → AMP [cytosol] + Dodecanoyl-CoA (n-C12:0CoA) [cytosol] + H+ [cytosol] + Diphosphate [cytosol]
   Genes: WP_078363777.1 or WP_078364649.1 or WP_078367018.1

77. Fatty-acid-CoA ligase (tetradecanoate transport via vectoral Co-A coupling)
   ATP [cytosol] + CoA [cytosol] + H+ [periplasm] + Tetradecanoate (n-C14:0) [periplasm] → AMP [cytosol] + H+ [cytosol] + Diphosphate [cytosol] + Tetradecanoyl-CoA (n-C14:0CoA) [cytosol]
   Genes: WP_078363777.1 or WP_078364649.1 or WP_078367018.1

78. Fatty-acid-CoA thioesterase (tetradecanoate), EC 3.1.2.2
   H2O + Tetradecanoyl-CoA (n-C14:0CoA) → CoA + H+ + Tetradecanoate (n-C14:0)  (cytosol)
   Genes: WP_078365049.1

79. Fatty-acid-CoA ligase (tetradecenoate transport via vectoral Co-A coupling)
   ATP [cytosol] + CoA [cytosol] + H+ [periplasm] + Tetradecenoate (n-C14:1) [periplasm] → AMP [cytosol] + H+ [cytosol] + Diphosphate [cytosol] + Tetradecenoyl-CoA (n-C14:1CoA) [cytosol]
   Genes: WP_078363777.1 or WP_078364649.1 or WP_078367018.1

80. Fatty-acid-CoA ligase (hexadecanoate transport via vectoral Co-A coupling)
   ATP [cytosol] + CoA [cytosol] + H+ [periplasm] + Hexadecanoate (n-C16:0) [periplasm] → AMP [cytosol] + H+ [cytosol] + Palmitoyl-CoA (n-C16:0CoA) [cytosol] + Diphosphate [cytosol]
   Genes: WP_078363777.1 or WP_078364649.1 or WP_078367018.1

81. Fatty-acid-CoA thioesterase (hexadecanoate), EC 3.1.2.22
   H2O + Palmitoyl-CoA (n-C16:0CoA) → CoA + H+ + Hexadecanoate (n-C16:0)  (cytosol)
   Genes: WP_078365049.1

82. Fatty-acid-CoA ligase (hexadecenoate transport via vectoral Co-A coupling)
   ATP [cytosol] + CoA [cytosol] + H+ [periplasm] + Hexadecenoate (n-C16:1) [periplasm] → AMP [cytosol] + H+ [cytosol] + Hexadecenoyl-CoA (n-C16:1CoA) [cytosol] + Diphosphate [cytosol]
   Genes: WP_078363777.1 or WP_078364649.1 or WP_078367018.1

83. Fatty-acid-CoA thioesterase (hexadecenoate)
   H2O + Hexadecenoyl-CoA (n-C16:1CoA) → CoA + H+ + Hexadecenoate (n-C16:1)  (cytosol)
   Genes: WP_078365049.1

84. Fatty-acid-CoA ligase (octadecanoate transport via vectoral Co-A coupling)
   ATP [cytosol] + CoA [cytosol] + H+ [periplasm] + Octadecanoate (n-C18:0) [periplasm] → AMP [cytosol] + H+ [cytosol] + Diphosphate [cytosol] + Stearoyl-CoA (n-C18:0CoA) [cytosol]
   Genes: WP_078363777.1 or WP_078364649.1 or WP_078367018.1

85. Fatty-acid-CoA ligase (octadecenoate transport via vectoral Co-A coupling)
   ATP [cytosol] + CoA [cytosol] + H+ [periplasm] + Octadecenoate (n-C18:1) [periplasm] → AMP [cytosol] + H+ [cytosol] + Octadecenoyl-CoA (n-C18:1CoA) [cytosol] + Diphosphate [cytosol]
   Genes: WP_078363777.1 or WP_078364649.1 or WP_078367018.1

86. Fatty-acid-CoA ligase (hexanoate transport via vectoral Co-A coupling)
   ATP [cytosol] + CoA [cytosol] + H+ [periplasm] + Hexanoate (n-C6:0) [periplasm] → AMP [cytosol] + H+ [cytosol] + Hexanoyl-CoA (n-C6:0CoA) [cytosol] + Diphosphate [cytosol]
   Genes: WP_078363777.1 or WP_078364649.1 or WP_078367018.1

87. Fatty-acid-CoA ligase (octanoate transport via vectoral Co-A coupling)
   ATP [cytosol] + CoA [cytosol] + H+ [periplasm] + Octanoate (n-C8:0) [periplasm] → AMP [cytosol] + H+ [cytosol] + Octanoyl-CoA (n-C8:0CoA) [cytosol] + Diphosphate [cytosol]
   Genes: WP_078363777.1 or WP_078364649.1 or WP_078367018.1

88. Glucosamine-1-phosphate N-acetyltransferase, EC 2.3.1.157
   Acetyl-CoA + D-Glucosamine 1-phosphate → N-Acetyl-D-glucosamine 1-phosphate + CoA + H+  (cytosol)
   Genes: WP_078364324.1 or WP_078366868.1

89. UDP-N-acetylglucosamine diphosphorylase, EC 2.7.7.23
   N-Acetyl-D-glucosamine 1-phosphate + H+ + UTP → Diphosphate + UDP-N-acetyl-D-glucosamine  (cytosol)
   Genes: WP_078364324.1 or WP_078366868.1

90. UDP-N-acetylglucosamine 1-carboxyvinyltransferase, EC 2.5.1.7
   Phosphoenolpyruvate + UDP-N-acetyl-D-glucosamine → Phosphate + UDP-N-acetyl-3-O-(1-carboxyvinyl)-D-glucosamine  (cytosol)
   Genes: WP_078364182.1

91. UDP-N-acetylenolpyruvoylglucosamine reductase, EC 1.3.1.98
   H+ + NADPH + UDP-N-acetyl-3-O-(1-carboxyvinyl)-D-glucosamine → NADP+ + UDP-N-acetylmuramate  (cytosol)
   Genes: WP_078366323.1

92. UDP-N-acetylmuramoyl-L-alanine synthetase, EC 6.3.2.8
   L-Alanine + ATP + UDP-N-acetylmuramate → ADP + H+ + Phosphate + UDP-N-acetylmuramoyl-L-alanine  (cytosol)
   Genes: WP_078364376.1

93. UDP-N-acetylmuramoyl-L-alanyl-D-glutamate synthetase, EC 6.3.2.9
   ATP + D-Glutamate + UDP-N-acetylmuramoyl-L-alanine → ADP + H+ + Phosphate + UDP-N-acetylmuramoyl-L-alanyl-D-glutamate  (cytosol)
   Genes: WP_078366820.1

94. UDP-N-acetylmuramoyl-L-alanyl-D-glutamyl-meso-2,6-diaminopimelate synthetase, EC 6.3.2.13
   Meso-2,6-Diaminoheptanedioate + ATP + UDP-N-acetylmuramoyl-L-alanyl-D-glutamate → ADP + H+ + Phosphate + UDP-N-acetylmuramoyl-L-alanyl-D-gamma-glutamyl-meso-2,6-diaminopimelate  (cytosol)
   Genes: WP_078364384.1

95. Alpha-D-glucose cytidylyltransferase, EC 2.7.7.33
   CTP + D-Glucose 1-phosphate + H+ ⇌ Diphosphate + CDP-glucose  (cytosol)
   Genes: WP_078365836.1

96. CDP glucose 4 6 dehydratase, EC 4.2.1.45
   CDP-glucose → H2O + CDP-4-dehydro-6-deoxy-D-glucose  (cytosol)

97. CDP 4 dehydro 6 deoxyglucose reductase
   H+ + NADH + CDP-4-dehydro-6-deoxy-D-glucose → H2O + NAD+ + CDP-4-dehydro-3-6-dideoxy-D-glucose  (cytosol)

98. CDP abequose synthase
   H+ + NADH + CDP-4-dehydro-3-6-dideoxy-D-glucose → NAD+ + CDP-abequose  (cytosol)

99. Abequosyl transferase
   CDP-abequose + Undecaprenyl diphosphate galactose-rhamnose-mannose → CDP + H+ + Undecaprenyl diphosphate galactose-rhamnose-mannose-abequose  (cytosol)

100. O-antigen Acetyl-Transferase
   Acetyl-CoA + Undecaprenyl diphosphate galactose-rhamnose-mannose-abequose → CoA + Undecaprenyl diphosphate galactose-rhamnose-mannose-abequose-acetyl  (cytosol)

101. Glucose-1-phosphate thymidylyltransferase, EC 2.7.7.24
   DTTP + D-Glucose 1-phosphate + H+ → DTDPglucose + Diphosphate  (cytosol)
   Genes: WP_078363489.1 or WP_078365836.1

102. DTDPglucose 4,6-dehydratase, EC 4.2.1.46
   DTDPglucose → DTDP-4-dehydro-6-deoxy-D-glucose + H2O  (cytosol)
   Genes: WP_078363486.1 or WP_078364450.1 or WP_078365837.1

103. DTDP-4-dehydrorhamnose 3,5-epimerase, EC 5.1.3.13
   DTDP-4-dehydro-6-deoxy-D-glucose → DTDP-4-dehydro-6-deoxy-L-mannose  (cytosol)
   Genes: WP_078363490.1

104. DTDP-4-dehydrorhamnose reductase, EC 1.1.1.133
   DTDP-4-dehydro-6-deoxy-L-mannose + H+ + NADPH → DTDP-L-rhamnose + NADP+  (cytosol)
   Genes: WP_078363488.1

105. Rhamnosyl transferase
   DTDP-L-rhamnose + Undecaprenyl diphosphate galactose → DTDP + H+ + Undecaprenyl diphosphate galactose-rhamnose  (cytosol)

106. Mannosyl transferase
   GDP-D-mannose + Undecaprenyl diphosphate galactose-rhamnose → GDP + H+ + Undecaprenyl diphosphate galactose-rhamnose-mannose  (cytosol)

107. UTP-glucose-1-phosphate uridylyltransferase (irreversible), EC 2.7.7.9
   D-Glucose 1-phosphate + H+ + UTP → Diphosphate + UDPglucose  (cytosol)

108. UDPglucose 6-dehydrogenase, EC 1.1.1.22
   H2O + 2 NAD+ + UDPglucose → 3 H+ + 2 NADH + UDP-D-glucuronate  (cytosol)
   Genes: WP_078365097.1 or WP_078365602.1

109. Glutamine-fructose-6-phosphate transaminase, EC 2.6.1.16
   D-Fructose 6-phosphate + L-Glutamine → D-Glucosamine 6-phosphate + L-Glutamate  (cytosol)
   Genes: WP_078366816.1

110. Phosphoglucosamine mutase, EC 5.4.2.10
   D-Glucosamine 1-phosphate ⇌ D-Glucosamine 6-phosphate  (cytosol)
   Genes: WP_078363233.1 or WP_078365606.1

111. Glutamate racemase, EC 5.1.1.3
   D-Glutamate ⇌ L-Glutamate  (cytosol)
   Genes: WP_078366727.1

112. Myo-inositol 1-phosphatase, EC 3.1.3.25
   H2O + 1D-myo-Inositol 1-phosphate → Myo-Inositol + Phosphate  (cytosol)
   Genes: WP_078363836.1

113. Undecaprenyl-diphosphatase
   H2O + Undecaprenyl diphosphate → H+ + Phosphate + Undecaprenyl phosphate  (cytosol)
   Genes: WP_078365540.1 or WP_078367007.1

114. Undecaprenol-phosphate galactosephosphotransferase
   2 H+ + Undecaprenyl phosphate + UDPgalactose → UMP + Undecaprenyl diphosphate galactose  (cytosol)

115. Undecaprenyl phosphate 4-amino-4-deoxy L-arabinose synthase
   Undecaprenyl phosphate + Uridine 5''-diphospho-{beta}-4-deoxy-4-amino-L-arabinose → Undecaprenyl phosphate-4-amino-4-deoxy-L-arabinose + UDP  (cytosol)
   Genes: WP_078366912.1

116. GDP-mannose phyrophosphatase, EC 3.6.1.21
   GDP-D-mannose + H2O → GMP + 2 H+ + D-Mannose 1-phosphate  (cytosol)
   Genes: WP_078366023.1

117. Mannose-1-phosphate guanylyltransferase (GDP), EC 2.7.7.22
   GDP + H+ + D-Mannose 1-phosphate → GDP-D-mannose + Phosphate  (cytosol)
   Genes: WP_078364267.1 or WP_078367099.1

Subsystem: Cell Envelope Biosynthesis